Organism: Dichelobacter nodosus VCS1703A. Proteins placed by automatic annotation (unreviewed entries).

Member: pyruvate, water dikinase (EC 2.7.9.2). Genes: ppsA (DNO_0630, A5EVB7)
  pyruvate + ATP + H2O = phosphoenolpyruvate + AMP + phosphate + 2 H(+) [RHEA:11364]
Member: glucose-6-phosphate isomerase (EC 5.3.1.9). Genes: pgi (DNO_0163, A5EWK8)
  alpha-D-glucose 6-phosphate = beta-D-fructose 6-phosphate [RHEA:11816]

Pathway: gluconeogenesis (carbohydrate biosynthesis) in Dichelobacter nodosus VCS1703A.
